Organism: Flavivirga eckloniae. Proteins placed by automatic annotation (unreviewed entries).

Sub-pathway: 1-deoxy-D-xylulose 5-phosphate from D-glyceraldehyde 3-phosphate and pyruvate
Step 1 of 1: 1-deoxy-D-xylulose-5-phosphate synthase (EC 2.2.1.7). Genes: dxs (C1H87_10040, A0A2K9PQB6)
  D-glyceraldehyde 3-phosphate + pyruvate + H(+) = 1-deoxy-D-xylulose 5-phosphate + CO2 [RHEA:12605]

Pathway: 1-deoxy-D-xylulose 5-phosphate biosynthesis (metabolic intermediate biosynthesis) in Flavivirga eckloniae.
